3-deoxy-D-manno-octulosonate biosynthesis in Robbsia andropogonis

Class: Carbohydrate biosynthesis. Proteins placed by automatic annotation (unreviewed entries).

Sub-pathway: 3-deoxy-D-manno-octulosonate from D-ribulose 5-phosphate
Step 2 of 3: 3-deoxy-8-phosphooctulonate synthase (EC 2.5.1.55). Genes: kdsA (WM40_16895, A0A0F5JX94)
  D-arabinose 5-phosphate + phosphoenolpyruvate + H2O = 3-deoxy-alpha-D-manno-2-octulosonate-8-phosphate + phosphate [RHEA:14053]
